Pathway: Cationic antimicrobial peptide (CAMP) resistance - Litchfieldia suaedae
KEGG pathway csua01503
Organism: Litchfieldia suaedae (Prokaryotes > Bacteria > Bacilli > Litchfieldia)
The steps and any description are KEGG's general ones. This genome's genes are matched to them by orthology.
Class: Human Diseases > Drug resistance: antimicrobial

Genes
* cwlD (IM538_00935): N-acetylmuramoyl-L-alanine amidase CwlD [K01448; EC 3.5.1.28]
* IM538_17845: SH3 domain-containing protein [K01448; EC 3.5.1.28]
* IM538_21305: N-acetylmuramoyl-L-alanine amidase [K01448; EC 3.5.1.28]
* IM538_21765: N-acetylmuramoyl-L-alanine amidase [K01448; EC 3.5.1.28]
* IM538_09615: trypsin-like peptidase domain-containing protein [K04771; EC 3.4.21.107]
* IM538_05965: efflux RND transporter permease subunit [K18138]
* IM538_06685: efflux RND transporter permease subunit [K18138]
